EMBL GEMs Shimazuella kribbensis DSM 45090: Cysteine Metabolism
Organism: Shimazuella kribbensis DSM 45090
11 reactions and 11 genes.
The model file names no subsystems; reactions are grouped by the subsystem or pathway that their identifiers have in BiGG, VMH, KEGG or MetaCyc, so a group may be only a fragment of its pathway.

- Cys-Gly + H2O => L-Cysteine + Glycine in the cytosol. Alanyl aminopeptidase (cys-gly) (EC 3.4.13.18), encoded by WP_028775674.1 or WP_028777769.1.
- O-Acetyl-L-serine + Reduced thioredoxin + Thiosulfate <=> Acetate + L-Cysteine + H+ + Sulfite + Oxidized thioredoxin in the cytosol. Cysteine synthase  Thiosulfate (EC 2.5.1.47, 2.5.1.49, 4.2.99.8), encoded by WP_028777612.1.
- L-Cysteine + H2O => Hydrogen sulfide + Ammonium + Pyruvate in the cytosol. Cysteine Desulfhydrase (EC 4.4.1.8), encoded by WP_028776834.1.
- O-Acetyl-L-serine + Hydrogen sulfide => Acetate + L-Cysteine + H+ in the cytosol. Cysteine synthase (EC 2.5.1.65), encoded by WP_028776030.1 or WP_028776833.1 or WP_028777612.1 or WP_028778205.1.
- L-Cysteine => L-Alanine + Sulfur in the cytosol. Cysteine desulfurase, encoded by WP_028777769.1.
- O-Acetyl-L-serine + Hydrogen sulfide => Acetate + L-Cysteine in the cytosol. Cysteine synthase (EC 2.5.1.47, 2.5.1.65), encoded by WP_028777612.1.
- H2O + Adenosine 3',5'-bisphosphate => AMP + Phosphate in the cytosol. 3',5'-bisphosphate nucleotidase (EC 3.1.3.7), no gene assigned.
- ATP + GTP + H2O + Sulfate => Adenosine 5'-phosphosulfate + GDP + Phosphate + Diphosphate in the cytosol. Sulfate adenyltransferase (EC 2.7.7.4), encoded by WP_028777694.1.
- Adenosine 5'-phosphosulfate + ATP => ADP + H+ + 3'-Phosphoadenylyl sulfate in the cytosol. Adenylyl-sulfate kinase (EC 2.7.1.25), no gene assigned.
- Acetyl-CoA + L-Serine <=> O-Acetyl-L-serine + CoA in the cytosol. Serine O-acetyltransferase (EC 2.3.1.30), encoded by WP_028775826.1 or WP_037465125.1.
- O-Acetyl-L-serine + Thiosulfate => Acetate + S-Sulfo-L-cysteine in the cytosol. O-acetyl-L-serine sulfhydrylase (EC 2.5.1.47), encoded by WP_028777277.1 or WP_028777612.1.